# Cutin, suberine and wax biosynthesis - Rhodococcus pseudokoreensis
KEGG pathway rpsk00073
Organism: Rhodococcus pseudokoreensis (Prokaryotes > Bacteria > Actinomycetota > Rhodococcus)
The steps and any description are KEGG's general ones. This genome's genes are matched to them by orthology.
Class: Metabolism > Lipid metabolism

Reactions
* Long-chain acyl-CoA + Primary alcohol => Wax ester. Long-chain acyl-CoA + Long-chain alcohol <=> CoA + Wax ester (R13459, EC 2.3.1.75). Catalysed by wax synthase / diacylglycerol O-acyltransferase: JWS13_07250, JWS13_07900, JWS13_09495, JWS13_13365, JWS13_14690, JWS13_29075, JWS13_37965, JWS13_44930.
* Long-chain acyl-CoA => Long-chain alcohol. Long-chain acyl-CoA + 2 NADPH + 2 H+ <=> Long-chain alcohol + 2 NADP+ + CoA (R10104, EC 1.2.1.84). Catalysed by alcohol-forming fatty acyl-CoA reductase: JWS13_10125.
